RNA degradation - Edwardsiella piscicida EIB202
KEGG pathway etr03018
Organism: Edwardsiella piscicida EIB202 (Prokaryotes > Bacteria > Enterobacteria > Edwardsiella)
Derived from the reference map by orthology, which does not show that the pathway is active here.
Class: Genetic Information Processing > Folding, sorting and degradation

Genes
* ygdP (ETAE_2882): dinucleoside polyphosphate hydrolase [K08311; EC 3.6.1.-]
* ETAE_2109: ribonuclease, Rne/Rng family [K08300; EC 3.1.26.12]
* rhlB (ETAE_0098): ATP-dependent RNA helicase RhlB [K03732; EC 5.6.2.7]
* ETAE_2321: phosphopyruvate hydratase [K01689; EC 4.2.1.11]
* eno (ETAE_2711): phosphopyruvate hydratase [K01689; EC 4.2.1.11]
* pnp (ETAE_0409): polyribonucleotide nucleotidyltransferase [K00962; EC 2.7.7.8]
* rhlE (ETAE_2327): ATP-dependent RNA helicase [K11927; EC 5.6.2.7]
* rnr (ETAE_0360): exoribonuclease R [K12573; EC 3.1.13.1]
* deaD (ETAE_0411): ATP-dependent RNA helicase DeaD [K05592; EC 5.6.2.7]
* recQ (ETAE_0131): ATP-dependent DNA helicase RecQ [K03654; EC 5.6.2.4]
* rho (ETAE_0100): transcription termination factor [K03628]
* ETAE_3450: 6-phosphofructokinase [K00850; EC 2.7.1.11]
* dnaK (ETAE_0576): molecular chaperone [K04043]
* groEL (ETAE_0314): chaperonin GroEL (HSP60 family) [K04077; EC 5.6.1.7]
* hfq (ETAE_0352): RNA-binding protein Hfq [K03666]
* ppk (ETAE_1083): polyphosphate kinase [K00937; EC 2.7.4.1]
* pcnB (ETAE_0689): tRNA nucleotidyltransferase/poly(A) polymerase [K00970; EC 2.7.7.19]
